Organism: Pseudomonas putida. Proteins placed by automatic annotation (unreviewed entries).

Member: aconitate hydratase (EC 4.2.1.3); 2-methylisocitrate dehydratase (EC 4.2.1.99). Genes: KF715C_ch20030 (A0A1L7NAU2)
  citrate = D-threo-isocitrate [RHEA:10336]
  (2S,3R)-3-hydroxybutane-1,2,3-tricarboxylate = 2-methyl-cis-aconitate + H2O [RHEA:17941]
Member: methylisocitrate lyase (EC 4.1.3.30). Genes: prpB (KF715C_ch19980, A0A166JYH5)
  (2S,3R)-3-hydroxybutane-1,2,3-tricarboxylate = pyruvate + succinate [RHEA:16809]
Member: 2-methylcitrate dehydratase (EC 4.2.1.79). Genes: KF715C_ch20020 (A0A1L7NAT5)
  (2S,3S)-2-methylcitrate = 2-methyl-cis-aconitate + H2O [RHEA:17725]

Pathway: propanoate degradation (organic acid metabolism) in Pseudomonas putida.
